WNT3
Organism: Bos taurus

Receptors in cell-cell communication lists:
FZD1: listed by ConnectomeDB2025; inferred from the human pair; PMID 10557084, 28733458
FZD10: listed by ConnectomeDB2025; inferred from the human pair; PMID 28733458
FZD2: listed by ConnectomeDB2025; inferred from the human pair; PMID 28733458
FZD4: listed by ConnectomeDB2025; inferred from the human pair; PMID 28733458
FZD5: listed by ConnectomeDB2025; inferred from the human pair; PMID 28733458
FZD7: listed by ConnectomeDB2025; inferred from the human pair; PMID 18313787, 25892522, 28733458
FZD8: listed by ConnectomeDB2025; inferred from the human pair; PMID 18528331
LRP5: listed by ConnectomeDB2025; inferred from the human pair; PMID 33236989
LRP6: listed by ConnectomeDB2025; inferred from the human pair; PMID 18528331, 20713706, 33545636
ROR2: listed by ConnectomeDB2025; inferred from the human pair; PMID 15388793
RYK: listed by ConnectomeDB2025; inferred from the human pair; PMID 16280981